# Valine, leucine and isoleucine biosynthesis - Zootermopsis nevadensis (dampwood termite)
KEGG pathway zne00290
Organism: Zootermopsis nevadensis (dampwood termite) (Eukaryotes > Animals > Insects > other Insecta)
Projected from a reference pathway through KEGG orthologs, so not all of it need apply to this organism.
Class: Metabolism > Amino acid metabolism

[Reactions]
- 3-Methyl-2-oxobutanoic acid => L-Valine. L-Valine + 2-Oxoglutarate <=> 3-Methyl-2-oxobutanoic acid + L-Glutamate (R01214, EC 2.6.1.42). Catalysed by branched-chain amino acid aminotransferase: Bcat (110833729).
- (S)-3-Methyl-2-oxopentanoic acid => L-Isoleucine. L-Isoleucine + 2-Oxoglutarate <=> (S)-3-Methyl-2-oxopentanoic acid + L-Glutamate (R02199, EC 2.6.1.42). Catalysed by branched-chain amino acid aminotransferase: Bcat.
- L-Threonine => 2-Oxobutanoate. L-Threonine <=> 2-Oxobutanoate + Ammonia (R00996, EC 4.3.1.19). Catalysed by threonine dehydratase: Srr (110832432); L-serine/L-threonine ammonia-lyase: 110828715.
- L-Leucine <=> 4-Methyl-2-oxopentanoate. L-Leucine + 2-Oxoglutarate <=> 4-Methyl-2-oxopentanoate + L-Glutamate (R01090, EC 2.6.1.42). Catalysed by branched-chain amino acid aminotransferase: Bcat.
